One subsystem of EMBL GEMs Stenotrophomonas panacihumi JCM 16536, a genome-scale metabolic model of Stenotrophomonas panacihumi JCM 16536: 30 reactions and 23 genes.
The model file names no subsystems; reactions are grouped by the subsystem or pathway that their identifiers have in BiGG, VMH, KEGG or MetaCyc, so a group may be only a fragment of its pathway.

reaction | equation | compartment | EC | gene rule | PMID
Acetylornithine deacetylase | N2-Acetyl-L-ornithine + H2O → Acetate + Ornithine | cytosol | 3.5.1.16 | WP_057649338.1 | -
Ornithine carbamoyltransferase | Carbamoyl phosphate + Ornithine ⇌ L-Citrulline + H+ + Phosphate | cytosol | 2.1.3.3 | WP_057649335.1 | -
Argininosuccinate synthase | L-Aspartate + ATP + L-Citrulline → AMP + N(omega)-(L-Arginino)succinate + H+ + Diphosphate | cytosol | 6.3.4.5 | WP_057649336.1 | -
Argininosuccinate lyase | N(omega)-(L-Arginino)succinate ⇌ L-Arginine + Fumarate | cytosol | 4.3.2.1 | WP_057649341.1 | -
Arginine decarboxylase | L-Arginine + H+ → Agmatine + CO2 | cytosol | 4.1.1.19 | WP_057648071.1 or WP_057648836.1 | -
Agmatinase | Agmatine + H2O → Putrescine + Urea | cytosol | 3.5.3.11 | WP_057648621.1 | -
Putrescine Transaminase | 2-Oxoglutarate + Putrescine → 4-Aminobutanal + L-Glutamate | cytosol | 2.6.1.82 | WP_057644859.1 | -
Aminobutyraldehyde dehydrogenase | 4-Aminobutanal + H2O + NAD+ → 4-Aminobutanoate + 2 H+ + NADH | cytosol | 1.2.1.3 | - | -
N-acetylglutamate synthase | Acetyl-CoA + L-Glutamate → N-Acetyl-L-glutamate + CoA + H+ | cytosol | 2.3.1.1 | - | -
Acetylglutamate kinase | N-Acetyl-L-glutamate + ATP → N-Acetyl-L-glutamyl 5-phosphate + ADP | cytosol | 2.7.2.8 | - | -
N-acetyl-g-glutamyl-phosphate reductase | N-Acetyl-L-glutamate 5-semialdehyde + NADP+ + Phosphate ⇌ N-Acetyl-L-glutamyl 5-phosphate + H+ + NADPH | cytosol | 1.2.1.38 | - | -
Acetylornithine transaminase | N2-Acetyl-L-ornithine + 2-Oxoglutarate ⇌ N-Acetyl-L-glutamate 5-semialdehyde + L-Glutamate | cytosol | 2.6.1.11 | WP_057648393.1 | -
Glutamate 5-kinase | ATP + L-Glutamate → ADP + L-Glutamate 5-phosphate | cytosol | 2.7.2.11 | WP_057649343.1 | -
Glutamate-5-semialdehyde dehydrogenase | L-Glutamate 5-phosphate + H+ + NADPH → L-Glutamate 5-semialdehyde + NADP+ + Phosphate | cytosol | 1.2.1.41 | WP_057649344.1 | -
L-glutamate 5-semialdehyde dehydratase (spontaneous) | L-Glutamate 5-semialdehyde → 1-Pyrroline-5-carboxylate + H+ + H2O | cytosol | - | none (spontaneous) | -
1-pyrroline-5-carboxylate dehydrogenase | 1-Pyrroline-5-carboxylate + 2 H2O + NAD+ → L-Glutamate + H+ + NADH | cytosol | 1.5.1.12 | WP_057643634.1 | -
2-keto-4-methylthiobutyrate transamination | L-Glutamate + 2-keto-4-methylthiobutyrate → 2-Oxoglutarate + L-Methionine | cytosol | 2.6.1.5, 2.6.1.57 | WP_057648437.1 | -
Ornithine transaminase | 2-Oxoglutarate + Ornithine → L-Glutamate + L-Glutamate 5-semialdehyde | cytosol | 2.6.1.13 | WP_057644859.1 | -
Pyrroline-5-carboxylate reductase | 1-Pyrroline-5-carboxylate + 2 H+ + NADPH → NADP+ + L-Proline | cytosol | 1.5.1.2 | WP_057644681.1 | -
Proline dehydrogenase | FAD + L-Proline → 1-Pyrroline-5-carboxylate + FADH2 + H+ | cytosol | 1.5.99.8 | WP_057643634.1 | -
Spermidine synthase | S-Adenosylmethioninamine + Putrescine → 5-Methylthioadenosine + H+ + Spermidine | cytosol | 2.5.1.16 | WP_057644911.1 or WP_057646476.1 | -
5  methylthioadenosine phosphorylase | 5-Methylthioadenosine + Phosphate → Adenine + 5-Methylthio-5-deoxy-D-ribose 1-phosphate | cytosol | 2.4.2.28 | WP_057644364.1 | -
5-methylthioribose-1-phosphate isomerase | 5-Methylthio-5-deoxy-D-ribose 1-phosphate ⇌ 5-Methylthio-5-deoxy-D-ribulose 1-phosphate | cytosol | 5.3.1.23 | WP_057647181.1 | -
5-Methylthio-5-deoxy-D-ribulose 1-phosphate dehydratase | 5-Methylthio-5-deoxy-D-ribulose 1-phosphate → H2O + 2,3-diketo-5-methylthio-1-phosphopentane | cytosol | 4.2.1.109 | WP_057647614.1 | -
2 3 diketo 5 methylthio 1 phosphopentane degradation reaction | 3 H2O + 2,3-diketo-5-methylthio-1-phosphopentane → Formate + 6 H+ + Phosphate + 2-keto-4-methylthiobutyrate | cytosol | - | - | -
Adenosylmethionine decarboxylase | S-Adenosyl-L-methionine + H+ → S-Adenosylmethioninamine + CO2 | cytosol | 4.1.1.50 | WP_057646947.1 | -
Arginine decarboxylase | L-Arginine + H+ → Agmatine + CO2 | periplasm | 4.1.1.19 | WP_057648836.1 | -
Carbamoyl-phosphate synthase (glutamine-hydrolysing) | 2 ATP + L-Glutamine + H2O + Bicarbonate → 2 ADP + Carbamoyl phosphate + L-Glutamate + 2 H+ + Phosphate | cytosol | 6.3.5.5 | WP_057647572.1 or WP_057647574.1 or (WP_057647572.1 and WP_057647574.1) | -
Succinate-semialdehyde dehydrogenase (NAD) | H2O + NAD+ + Succinic semialdehyde → 2 H+ + NADH + Succinate | cytosol | 1.2.1.24 | WP_057645793.1 | -
Succinate-semialdehyde dehydrogenase (NADP) | H2O + NADP+ + Succinic semialdehyde → 2 H+ + NADPH + Succinate | cytosol | 1.2.1.79 | WP_057645793.1 | -

Subsystem: Arginine and proline metabolism